Organism: Melanocharis versteri. Proteins placed by automatic annotation (unreviewed entries).

Other members. Genes: Gk_0 (MELVER_R05721, A0A7K7ZN01), Gk_1 (MELVER_R07155, A0A7K8A0H1)

Pathway: glycerol degradation via glycerol kinase pathway (polyol metabolism) in Melanocharis versteri.
